Pathway: Fatty acid degradation - Candidatus Kaistella beijingensis
KEGG pathway kbe00071
Organism: Candidatus Kaistella beijingensis (Prokaryotes > Bacteria > Bacteroidota > Kaistella)
The steps and any description are KEGG's general ones. This genome's genes are matched to them by orthology.
Class: Metabolism > Lipid metabolism

[Reactions]
(S)-3-Hydroxyhexadecanoyl-CoA <=> 3-Oxopalmitoyl-CoA. (S)-3-Hydroxyhexadecanoyl-CoA + NAD+ <=> 3-Oxopalmitoyl-CoA + NADH + H+ (R04737, EC 1.1.1.35). Catalysed by 3-hydroxyacyl-CoA dehydrogenase: J4771_02815.
3-Oxopalmitoyl-CoA <=> Tetradecanoyl-CoA + Acetyl-CoA. Tetradecanoyl-CoA + Acetyl-CoA <=> CoA + 3-Oxopalmitoyl-CoA (R03991, EC 2.3.1.16). Catalysed by acetyl-CoA acyltransferase: J4771_02820.
(S)-3-Hydroxytetradecanoyl-CoA <=> 3-Oxotetradecanoyl-CoA. (S)-3-Hydroxytetradecanoyl-CoA + NAD+ <=> 3-Oxotetradecanoyl-CoA + NADH (R04739, EC 1.1.1.35). Catalysed by 3-hydroxyacyl-CoA dehydrogenase: J4771_02815.
3-Oxotetradecanoyl-CoA <=> Lauroyl-CoA + Acetyl-CoA. Lauroyl-CoA + Acetyl-CoA <=> CoA + 3-Oxotetradecanoyl-CoA (R03858, EC 2.3.1.16). Catalysed by acetyl-CoA acyltransferase: J4771_02820.
(S)-3-Hydroxydodecanoyl-CoA <=> 3-Oxododecanoyl-CoA. (S)-3-Hydroxydodecanoyl-CoA + NAD+ <=> 3-Oxododecanoyl-CoA + NADH + H+ (R04741, EC 1.1.1.35). Catalysed by 3-hydroxyacyl-CoA dehydrogenase: J4771_02815.
3-Oxododecanoyl-CoA <=> Decanoyl-CoA + Acetyl-CoA. Decanoyl-CoA + Acetyl-CoA <=> CoA + 3-Oxododecanoyl-CoA (R04742, EC 2.3.1.16). Catalysed by acetyl-CoA acyltransferase: J4771_02820.
(S)-Hydroxydecanoyl-CoA <=> 3-Oxodecanoyl-CoA. (S)-Hydroxydecanoyl-CoA + NAD+ <=> 3-Oxodecanoyl-CoA + NADH + H+ (R04743, EC 1.1.1.35). Catalysed by 3-hydroxyacyl-CoA dehydrogenase: J4771_02815.
3-Oxodecanoyl-CoA <=> Octanoyl-CoA + Acetyl-CoA. Octanoyl-CoA + Acetyl-CoA <=> CoA + 3-Oxodecanoyl-CoA (R03778, EC 2.3.1.16). Catalysed by acetyl-CoA acyltransferase: J4771_02820.
(S)-3-Hydroxyoctanoyl-CoA <=> 3-Oxooctanoyl-CoA. (S)-3-Hydroxyoctanoyl-CoA + NAD+ <=> 3-Oxooctanoyl-CoA + NADH + H+ (R04745, EC 1.1.1.35). Catalysed by 3-hydroxyacyl-CoA dehydrogenase: J4771_02815.
3-Oxooctanoyl-CoA <=> Hexanoyl-CoA + Acetyl-CoA. Hexanoyl-CoA + Acetyl-CoA <=> CoA + 3-Oxooctanoyl-CoA (R04747, EC 2.3.1.16). Catalysed by acetyl-CoA acyltransferase: J4771_02820.
(S)-Hydroxyhexanoyl-CoA <=> 3-Oxohexanoyl-CoA. (S)-Hydroxyhexanoyl-CoA + NAD+ <=> 3-Oxohexanoyl-CoA + NADH + H+ (R04748, EC 1.1.1.35). Catalysed by 3-hydroxyacyl-CoA dehydrogenase: J4771_02815.
3-Oxohexanoyl-CoA <=> Butanoyl-CoA + Acetyl-CoA. Acetyl-CoA + Butanoyl-CoA <=> CoA + 3-Oxohexanoyl-CoA (R01177, EC 2.3.1.16, 2.3.1.9). Catalysed by acetyl-CoA C-acetyltransferase: J4771_00565; acetyl-CoA acyltransferase: J4771_02820.
(S)-3-Hydroxybutanoyl-CoA <=> Acetoacetyl-CoA. (S)-3-Hydroxybutanoyl-CoA + NAD+ <=> Acetoacetyl-CoA + NADH + H+ (R01975, EC 1.1.1.35). Catalysed by 3-hydroxyacyl-CoA dehydrogenase: J4771_02815.
Acetoacetyl-CoA <=> Acetyl-CoA. 2 Acetyl-CoA <=> CoA + Acetoacetyl-CoA (R00238, EC 2.3.1.16, 2.3.1.9). Catalysed by acetyl-CoA C-acetyltransferase: J4771_00565; acetyl-CoA acyltransferase: J4771_02820.
Hexadecanoic acid <=> Palmitoyl-CoA. ATP + Hexadecanoic acid + CoA <=> AMP + Palmitoyl-CoA + Diphosphate (R01280, EC 6.2.1.3). Catalysed by long-chain-fatty-acid---CoA ligase: J4771_05950, J4771_12835.
Glutaryl-CoA => Crotonoyl-CoA. Glutaryl-CoA + FAD <=> FADH2 + Crotonoyl-CoA + CO2 (R02487, EC 1.3.8.6). Catalysed by glutaryl-CoA dehydrogenase: J4771_02305.
Aldehyde <=> Fatty acid. Aldehyde + NAD+ + H2O <=> Fatty acid + NADH + H+ (R00631, EC 1.2.1.3). Catalysed by aldehyde dehydrogenase (NAD+): J4771_03735, J4771_05840.

[Modules complete in this genome]
beta-Oxidation, acyl-CoA synthesis (M00086)
